Organism: Parasitella parasitica. Proteins placed by automatic annotation (unreviewed entries).

Sub-pathway: 5-aminolevulinate from glycine
Step 1 of 1: 5-aminolevulinate synthase (EC 2.3.1.37). Genes: PARPA_00742.1 scaffold 1131 (A0A0B7MQX8), PARPA_13693.1 scaffold 47024 (A0A0B7NVQ3)
  succinyl-CoA + glycine + H(+) = 5-aminolevulinate + CO2 + CoA [RHEA:12921]

Sub-pathway: coproporphyrinogen-III from 5-aminolevulinate
Step 1 of 4: porphobilinogen synthase (EC 4.2.1.24). Genes: PARPA_00586.1 scaffold 923 (A0A0B7MWN6)
  2 5-aminolevulinate = porphobilinogen + 2 H2O + H(+) [RHEA:24064]
Step 4 of 4: uroporphyrinogen decarboxylase (EC 4.1.1.37). Genes: PARPA_08711.1 scaffold 33880 (A0A0B7NG70)
  uroporphyrinogen III + 4 H(+) = coproporphyrinogen III + 4 CO2 [RHEA:19865]
  uroporphyrinogen I + 4 H(+) = coproporphyrinogen I + 4 CO2 [RHEA:31239]

Sub-pathway: protoporphyrin-IX from protoporphyrinogen-IX
Step 1 of 1: protoporphyrinogen oxidase (EC 1.3.3.4). Genes: PARPA_02680.1 scaffold 5218 (A0A0B7N1D2), PARPA_09176.1 scaffold 35568 (A0A0B7N923)
  protoporphyrinogen IX + 3 O2 = protoporphyrin IX + 3 H2O2 [RHEA:25576]

Not placed at a step:
Other members. Genes: PARPA_04983.1 scaffold 15694 (A0A0B7MYR7), PARPA_05815.1 scaffold 19890 (A0A0B7NAB7), PARPA_11325.1 scaffold 43467 (A0A0B7NHZ9), PARPA_13789.1 scaffold 47024 (A0A0B7NWL6)

Pathway: protoporphyrin-IX biosynthesis (porphyrin-containing compound metabolism) in Parasitella parasitica.
